Organism: Rattus norvegicus (translated from human by orthology)

Regulation collected from pathway and interaction resources:
- A0A0G2JSI8 regulates transcription of [this gene product] [HTRIdb; PMID 20610535]
- Foxp3 regulates transcription of [this gene product] [HTRIdb; PMID 20554955]

Target: Herpud2
Identifier: Q66HH4
Protein name: Homocysteine-responsive endoplasmic reticulum-resident ubiquitin-like domain member 2 protein